# Glycerophospholipid metabolism - Pasteurella aerogenes
KEGG pathway paet00564
Organism: Pasteurella aerogenes (Prokaryotes > Bacteria > other Gammaproteobacteria > unclassified Pasteurellaceae)
The steps and any description are KEGG's general ones. This genome's genes are matched to them by orthology.
Class: Metabolism > Lipid metabolism

Reactions:
- sn-Glycerol 3-phosphate <=> Glycerone phosphate. sn-Glycerol 3-phosphate + NAD+ <=> Glycerone phosphate + NADH + H+ (R00842, EC 1.1.1.94). Catalysed by glycerol-3-phosphate dehydrogenase (NAD(P)+): gpsA (NCTC13378_01627).
- sn-Glycerol 3-phosphate <=> Glycerone phosphate. sn-Glycerol 3-phosphate + NADP+ <=> Glycerone phosphate + NADPH + H+ (R00844, EC 1.1.1.94). Catalysed by glycerol-3-phosphate dehydrogenase (NAD(P)+): gpsA.
- sn-Glycerol 3-phosphate <=> Glycerone phosphate. sn-Glycerol 3-phosphate + FAD <=> Glycerone phosphate + FADH2 (R00848, EC 1.1.5.3). Catalysed by glycerol-3-phosphate dehydrogenase: glpA (NCTC13378_01474); glycerol-3-phosphate dehydrogenase subunit B: glpB (NCTC13378_01473); glycerol-3-phosphate dehydrogenase subunit C: glpC (NCTC13378_01472).

Modules complete in this genome:
- Phosphatidylethanolamine (PE) biosynthesis, PA => PS => PE (M00093)
